Organism: Arachis ipaensis
Source: PlantRegMap
Method: promoter scan with the factor's binding motif, no further support

Genes with the motif in their promoter (357):
Araip.02MA2, Araip.03MYD, Araip.03SFR, Araip.06EGV, Araip.06L93, Araip.07SE9, Araip.08FP4, Araip.090I5, Araip.0B439, Araip.0D4EB, Araip.0HH5J, Araip.0J2TC, Araip.0LA9D, Araip.0P466, Araip.0T1HF, Araip.0UQ5V, Araip.0YD5V, Araip.1117E, Araip.113Q5, Araip.12RRM, Araip.15TR9, Araip.16JYL, Araip.1C20S, Araip.1IH2T, Araip.1Q3SQ,
Araip.1T00H, Araip.1T581, Araip.1WD2C, Araip.20WN4, Araip.211YA, Araip.22MP2, Araip.23M3Y, Araip.24T6U, Araip.24TNQ, Araip.25PGS, Araip.27UQJ, Araip.28VGU, Araip.2955M, Araip.2DH61, Araip.2ER8H, Araip.2F3TL, Araip.2UZ36, Araip.2Y7ZS, Araip.33FK6, Araip.37KVD, Araip.38WNR, Araip.3BP83, Araip.3F9DH, Araip.3FK0B, Araip.3M7IC,
Araip.3U6MH, Araip.3VS2F, Araip.43S1A, Araip.456FU, Araip.48ER9, Araip.48W26, Araip.4A18K, Araip.4DM65, Araip.4I0IC, Araip.4PA76, Araip.4U9WI, Araip.4V07C, Araip.52AV7, Araip.54I3D, Araip.55044, Araip.59R5M, Araip.5A2BY, Araip.5AH4G, Araip.5E5YT, Araip.5K8JY, Araip.5LB7H, Araip.5Q0W7, Araip.5VX8G, Araip.5XK34, Araip.60DYS,
Araip.6453M, Araip.64VMF, Araip.65AIV, Araip.678XN, Araip.6999N, Araip.6YD6V, Araip.6ZJ3N, Araip.739PK, Araip.73U55, Araip.74A7G, Araip.7F4UY, Araip.7H31W, Araip.7JA5Q, Araip.7KZ68, Araip.7UB2Y, Araip.7UJ37, Araip.7Z0A3, Araip.8052H, Araip.83S01, Araip.8F3VH, Araip.8JA9Y, Araip.8K1LK, Araip.8MG4D, Araip.8N9UM, Araip.8Q1DE,
Araip.8R852, Araip.8Z22U, Araip.92L0C, Araip.9A7LU, Araip.9G4LV, Araip.9WH2N, Araip.A30HP, Araip.A326N, Araip.A523G, Araip.A7M57, Araip.AA42A, Araip.AF6YY, Araip.AFD6R, Araip.AJ99C, Araip.AN4XQ, Araip.AUQ2A, Araip.AYD5S, Araip.B3CY6, Araip.B3QST, Araip.B56B4, Araip.BDC4Y, Araip.BG5WL, Araip.BHV1A, Araip.BJ0UP, Araip.BLF65,
Araip.BNK4F, Araip.BP58N, Araip.BQN5J, Araip.BT6B4, Araip.BUW68, Araip.C0K62, Araip.C0Y3A, Araip.C52I9, Araip.C7CXI, Araip.C7I2V, Araip.C7WTW, Araip.C9J41, Araip.CB96R, Araip.CCW4C, Araip.CG1I7, Araip.CSX4W, Araip.D2TDV, Araip.D3Y6T, Araip.D6IXM, Araip.D72J4, Araip.D837Q, Araip.DE8BE, Araip.DFU9Y, Araip.DVX7U, Araip.DW3Y4,
Araip.DY62Y, Araip.E0VCC, Araip.E6TMS, Araip.EK5ZG, Araip.EKH4M, Araip.EP10T, Araip.EV9VN, Araip.EY4XN, Araip.F02SJ, Araip.F4A5I, Araip.F75FF, Araip.F77JF, Araip.F7GGQ, Araip.F85DY, Araip.FB3GC, Araip.FF2U9, Araip.FK8A4, Araip.FKF0I, Araip.FL6S0, Araip.FLM0P, Araip.FPJ3C, Araip.G2N6N, Araip.G3NN0, Araip.G4GLJ, Araip.G4PE5,
Araip.G5Z1P, Araip.G9ELE, Araip.G9JL5, Araip.GBH8B, Araip.GEV2C, Araip.GRP0P, Araip.H0738, Araip.H16LL, Araip.HDN92, Araip.HDW5H, Araip.HE71K, Araip.HFQ8C, Araip.HR2V1, Araip.HW1D0, Araip.I4558, Araip.I55SM, Araip.IFZ9Y, Araip.ILI3K, Araip.ITE41, Araip.ITN4D, Araip.IU61G, Araip.J3PZC, Araip.J4JHJ, Araip.JA75T, Araip.JE1Y1,
Araip.JG5RP, Araip.JKM82, Araip.JQ8WN, Araip.JVJ09, Araip.K0BUY, Araip.K0ZJI, Araip.K56L2, Araip.K57AF, Araip.K5CPZ, Araip.K77RU, Araip.K7CHB, Araip.K8PTD, Araip.K8VA4, Araip.KBI5C, Araip.KTB5G, Araip.L03B5, Araip.L9M83, Araip.L9WSM, Araip.LAN0P, Araip.LJH0Z, Araip.LK6RI, Araip.LM8R6, Araip.LY1EK, Araip.LY559, Araip.M5LYU,
Araip.M6SSE, Araip.MGE8C, Araip.MLC5R, Araip.MLX77, Araip.MP018, Araip.MQT1S, Araip.MYF07, Araip.N13UT, Araip.N2I6Z, Araip.N3T4W, Araip.N76B5, Araip.NID0Y, Araip.NJ5PC, Araip.NM39U, Araip.NYR45, Araip.P0MNF, Araip.P1TT9, Araip.P4FLV, Araip.P51AR, Araip.P5MFH, Araip.P7Y87, Araip.PAJ8C, Araip.PFC6Q, Araip.PRT1U, Araip.PXN7U,
Araip.PY182, Araip.Q00WT, Araip.Q3Q4P, Araip.Q61XZ, Araip.Q6C8U, Araip.Q9692, Araip.QG2SQ, Araip.QIP6V, Araip.QKB7K, Araip.QNY9B, Araip.QRJ2P, Araip.QT1N2, Araip.R14DN, Araip.R2VR0, Araip.R7SCV, Araip.RBS2M, Araip.RMF8P, Araip.RND4F, Araip.RP0DZ, Araip.RPU1L, Araip.RQ84L, Araip.RR7LT, Araip.RW069, Araip.RW5M2, Araip.S13N9,
Araip.S8ZYE, Araip.SB1US, Araip.SC81T, Araip.SGU4Q, Araip.SH450, Araip.SK0HG, Araip.SMI0D, Araip.T11TI, Araip.T1TVM, Araip.T3E7Q, Araip.T42NE, Araip.T8Y5K, Araip.TF6DK, Araip.TR7CC, Araip.TXW4U, Araip.TYG09, Araip.U3DNP, Araip.U81XM, Araip.U88S1, Araip.UH1PL, Araip.UJR3L, Araip.V1XCB, Araip.V29F9, Araip.V3N9B, Araip.V7N0F,
Araip.V8XXW, Araip.VA9E3, Araip.VAB9I, Araip.VAZ7A, Araip.VRC3C, Araip.VT49U, Araip.VTG4C, Araip.VWS8G, Araip.VZP0Q, Araip.W26DM, Araip.W5HJS, Araip.W6BXS, Araip.W6JAC, Araip.W77NN, Araip.WCG4F, Araip.WFE3U, Araip.WJ6IJ, Araip.WL58S, Araip.WP8L7, Araip.WRN93, Araip.WS6S0, Araip.WS6ZM, Araip.WU1YN, Araip.X05NJ, Araip.X0WHI,
Araip.X2FWP, Araip.X8YYD, Araip.XA1DG, Araip.XPK2V, Araip.XV8NA, Araip.XYR3M, Araip.Y1BF2, Araip.Y1RAZ, Araip.Y3M6J, Araip.Y3RA3, Araip.Y4R4W, Araip.YA67Z, Araip.YD644, Araip.YDT39, Araip.YF32I, Araip.YGJ1S, Araip.YRP9S, Araip.YRY38, Araip.YU6XV, Araip.Z2BGS, Araip.Z40JQ, Araip.Z4ATC, Araip.ZB615, Araip.ZI1HK, Araip.ZI7LB,
Araip.ZI89S, Araip.ZJ030, Araip.ZJN5R, Araip.ZN2A5, Araip.ZN4DN, Araip.ZPK2M, Araip.ZY14U

Regulon: Araip.78PTT targets
